IAA biosynthesis I

Organism: Lupinus angustifolius
Source: Plant Reactome R-LAN-1119486; GO: obsolete indoleacetic acid biosynthetic process via tryptophan (GO:0009848)

Inferred computationally, by protein orthology, from the curated rice pathway; names of forms and residue numbers follow that pathway's proteins.

Parent pathway: Hormone signaling, transport, and metabolism

Steps, following the curated links (steps without a link are placed after those that make their inputs):

Step 1: Tryptophan aminotransferase
2OG + L-Trp -> L-Glu + indole-3-pyruvate
Takes place in: cytosol
Enzyme or catalyst: Homologues of Tryptophan aminotransferase (LOC_OS05G07720.1), L-tryptophan:2-oxoglutarate transaminase activity (EC 2.6.1.27)
Where:
  2OG = 2-oxoglutarate(2-)
  L-Trp = L-tryptophan zwitterion
  L-Glu = L-glutamate(1-)
  indole-3-pyruvate = 3-(indol-3-yl)pyruvic acid
  Homologues of Tryptophan aminotransferase (LOC_OS05G07720.1) = any of LOC109342780, LOC109330662, LOC109362513, LOC109332717
Leads to: step 2

Step 2: Indole-3-pyruvate decarboxylase
indole-3-pyruvate -> CO2 + indole acetaldehyde
Takes place in: cytosol
Enzyme or catalyst: Indole-3-pyruvic acid decarboxylase, indolepyruvate decarboxylase activity (EC 4.1.1.74)
Where:
  indole acetaldehyde = indol-3-ylacetaldehyde
  Indole-3-pyruvic acid decarboxylase = any of Homologues of Indole-3-pyruvic acid decarboxylase (LOC_OS07G49250.1), Homologues of tartronate-semialdehyde synthase
  Homologues of Indole-3-pyruvic acid decarboxylase (LOC_OS07G49250.1) = any of LOC109325581, LOC109361217, LOC109337231
  Homologues of tartronate-semialdehyde synthase = any of LOC109325581, LOC109361217, LOC109337231
Leads to: step 8

Step 3: indole-3-pyruvate+O2+NADPH+H+->indole-3-acetate+CO2+NADP++H2O
indole-3-pyruvate + O2 + NADPH + H+ -> IAA + CO2 + NADP+ + H2O
Takes place in: cytosol
Where:
  IAA = indole-3-acetic acid

Step 4: Aromatic-L-amino-acid decarboxylase
L-Trp -> CO2 + tryptamine
Takes place in: cytosol
Enzyme or catalyst: Tryptophan decarboxylase, aromatic-L-amino-acid decarboxylase activity (EC 4.1.1.28)
Where:
  Tryptophan decarboxylase = any of LOC109355740, LOC109334832
Leads to: step 5, step 6
Leads on, in another pathway, to: Strictosidine synthase (in Secologanin and strictosidine biosynthesis)

Step 5: tryptamine+H2O+O2->ammonia+indole acetaldehyde+H2O2
tryptamine + H2O + O2 -> NH3 + indole acetaldehyde + H2O2
Takes place in: cytosol
Enzyme or catalyst: Homologues of Amine oxidase, primary methylamine oxidase activity (EC 1.4.3.21)
Where:
  Homologues of Amine oxidase = any of LOC109352951, LOC109355914
Leads to: step 8

Step 6: tryptamine+O2+NADPH->N-hydroxyl-tryptamine+H2O+NADP+
tryptamine + O2 + NADPH + H+ -> N-hydroxyl-tryptamine + H2O + NADP+
Takes place in: cytosol
Enzyme or catalyst: YUCCA like, oxidoreductase activity, acting on paired donors, with incorporation or reduction of molecular oxygen, NAD(P)H as one donor, and incorporation of one atom of oxygen (EC 1.14.13)
Where:
  YUCCA like = any of Homologues of YUCCA like (LOC_OS01G45760.1), Homologues of flavin monooxygenase (LOC_OS01G53200.1)
  Homologues of YUCCA like (LOC_OS01G45760.1) = any of LOC109344420, LOC109357843
  Homologues of flavin monooxygenase (LOC_OS01G53200.1) = any of LOC109344195, LOC109357886, LOC109349795, LOC109342997, LOC109327434

Step 7: L-tryptophan+NADPH+O2->indole-3-acetaldoxime+CO2+NADP++H2O
L-Trp + NADPH + H+ + O2 -> indole-3-acetaldoxime + CO2 + NADP+ + H2O
Takes place in: cytosol
Enzyme or catalyst: Homologues of Tryptophan monooxygenase (LOC_OS04G08828.1), tryptophan N-monooxygenase activity (EC 1.14.14.156)
Where:
  indole-3-acetaldoxime = indol-3-ylacetaldehyde oxime
  Homologues of Tryptophan monooxygenase (LOC_OS04G08828.1) = any of LOC109329009, TanjilG_19478, LOC109329069
Leads to: step 8

Step 8: Indole-3-acetaldehyde oxidase
indole acetaldehyde + O2 + H2O -> IAA + H2O2
Takes place in: cytosol
Enzyme or catalyst: Homologues of Indole-3-acetaldehyde oxidase (LOC_OS07G18120.1), indole-3-acetaldehyde oxidase activity (EC 1.2.3.7)
Where:
  Homologues of Indole-3-acetaldehyde oxidase (LOC_OS07G18120.1) = any of LOC109340880, LOC109356785

Step 9: indole-3-acetonitrile+H2O->ammonia+indole-3-acetate
indole-3-acetonitrile + H2O -> NH3 + IAA
Takes place in: cytosol
Enzyme or catalyst: Homologues of Indole-3-acetonitrile nitrilase (LOC_OS02G42330.1), nitrilase activity (EC 3.5.5.1)
Where:
  Homologues of Indole-3-acetonitrile nitrilase (LOC_OS02G42330.1) = any of NIT4B, NIT4A

Participating genes (25): LOC109325581, LOC109327434, LOC109329009, LOC109329069, LOC109330662, LOC109332717, LOC109334832, LOC109337231, LOC109340880, LOC109342780, LOC109342997, LOC109344195, LOC109344420, LOC109349795, LOC109352951, LOC109355740, LOC109355914, LOC109356785, LOC109357843, LOC109357886, LOC109361217, LOC109362513, NIT4A, NIT4B, TanjilG_19478